Biotin biosynthesis in Legionella londiniensis

Class: Cofactor biosynthesis. Proteins placed by automatic annotation (unreviewed entries).

Sub-pathway: 7,8-diaminononanoate from 8-amino-7-oxononanoate (SAM route)
Step 1 of 1: adenosylmethionine--8-amino-7-oxononanoate transaminase (EC 2.6.1.62). Genes: bioA (Llon_1567, A0A0W0VLM9)
  (8S)-8-amino-7-oxononanoate + S-adenosyl-L-methionine = S-adenosyl-4-methylsulfanyl-2-oxobutanoate + (7R,8S)-7,8-diammoniononanoate [RHEA:16861]

Sub-pathway: biotin from 7,8-diaminononanoate
Step 1 of 2: dethiobiotin synthase (EC 6.3.3.3). Genes: bioD (Llon_1563, A0A0W0VKP6)
  (7R,8S)-7,8-diammoniononanoate + CO2 + ATP = (4R,5S)-dethiobiotin + ADP + phosphate + 3 H(+) [RHEA:15805]
Step 2 of 2: biotin synthase (EC 2.8.1.6). Genes: bioB (Llon_1566, A0A0W0VKR2)
  (4R,5S)-dethiobiotin + (sulfur carrier)-SH + 2 reduced [2Fe-2S]-[ferredoxin] + 2 S-adenosyl-L-methionine = (sulfur carrier)-H + biotin + 2 5'-deoxyadenosine + 2 L-methionine + 2 oxidized [2Fe-2S]-[ferredoxin] [RHEA:22060]

Not placed at a step:
Member: malonyl-[acyl-carrier protein] O-methyltransferase (EC 2.1.1.197). Genes: bioC (Llon_1663, A0A0W0VKG5)
  malonyl-[ACP] + S-adenosyl-L-methionine = malonyl-[ACP] methyl ester + S-adenosyl-L-homocysteine [RHEA:17105]
